Phospholipid metabolism in Eumeta japonica

Class: Lipid metabolism. Proteins placed by automatic annotation (unreviewed entries).

Other members. Genes: plpp5 (EVAR_77469_1, A0A4C1T8Y4)
